Organism: Komagataeibacter swingsii. Proteins placed by automatic annotation (unreviewed entries).

Sub-pathway: glutathione from L-cysteine and L-glutamate
Step 2 of 2: glutathione synthase (EC 6.3.2.3). Genes: gshB (CFR76_06485, A0A2V4RRH2)
  gamma-L-glutamyl-L-cysteine + glycine + ATP = glutathione + ADP + phosphate + H(+) [RHEA:13557]

Pathway: glutathione biosynthesis (sulfur metabolism) in Komagataeibacter swingsii.
